DTTP biosynthesis in Flavobacterium cellulosilyticum

Class: Pyrimidine metabolism. Proteins placed by automatic annotation (unreviewed entries).

Member: thymidylate synthase (EC 2.1.1.45). Genes: thyA (E0F76_00320, A0A4R5CGC6)
  dUMP + (6R)-5,10-methylene-5,6,7,8-tetrahydrofolate = 7,8-dihydrofolate + dTMP [RHEA:12104]
